Organism: Bdellovibrio bacteriovorus HD100. Proteins placed by automatic annotation (unreviewed entries).

Sub-pathway: 5-phospho-alpha-D-ribose 1-diphosphate from D-ribose 5-phosphate (route I)
Step 1 of 1: ribose-phosphate diphosphokinase (EC 2.7.6.1). Genes: prs (Bd2704, Q6MJR5)
  D-ribose 5-phosphate + ATP = 5-phospho-alpha-D-ribose 1-diphosphate + AMP + H(+) [RHEA:15609]

Pathway: 5-phospho-alpha-D-ribose 1-diphosphate biosynthesis (metabolic intermediate biosynthesis) in Bdellovibrio bacteriovorus HD100.
